One subsystem of AGORA2 Grimontia hollisae CIP 101886, a genome-scale metabolic model of Grimontia hollisae CIP 101886, version 2.01: 16 reactions and 18 genes.
Reactions are grouped by the subsystem they have in other AGORA2 strains.

1. 3-deoxy-D-arabino-heptulosonate 7-phosphate synthetase, EC 4.1.2.15
   D-Erythrose 4-phosphate + Water + Phosphoenolpyruvate => 2-Dehydro-3-deoxy-D-arabino-heptonate 7-phosphate + hydrogenphosphate  (cytoplasm)
   Genes: (g.2925.peg.1516 or g.2925.peg.247 or g.2925.peg.3025) and unknown genes

2. 3-dehydroquinate synthase, EC 4.2.3.4
   2-Dehydro-3-deoxy-D-arabino-heptonate 7-phosphate => 3-Dehydroquinate + hydrogenphosphate  (cytoplasm)
   Genes: g.2925.peg.2765

3. 3-dehydroquinate dehydratase, irreversible, EC 4.2.1.10
   3-Dehydroquinate => 3-Dehydroshikimate + Water  (cytoplasm)
   Genes: g.2925.peg.1480

4. shikimate dehydrogenase, EC 1.1.1.25
   3-Dehydroshikimate + proton + Nicotinamide adenine dinucleotide phosphate - reduced <=> Nicotinamide adenine dinucleotide phosphate + Shikimate  (cytoplasm)
   Genes: g.2925.peg.3320

5. shikimate kinase, EC 2.7.1.71
   ATP + Shikimate => ADP + proton + Shikimate 5-phosphate  (cytoplasm)
   Genes: 675812.3.406_1.peg

6. 3-phosphoshikimate 1-carboxyvinyltransferase, EC 2.5.1.19
   Phosphoenolpyruvate + Shikimate 5-phosphate <=> 5-O-(1-Carboxyvinyl)-3-phosphoshikimate + hydrogenphosphate  (cytoplasm)
   Genes: 675812.3.peg.1451

7. chorismate synthase, EC 4.2.3.5
   5-O-(1-Carboxyvinyl)-3-phosphoshikimate => chorismate + hydrogenphosphate  (cytoplasm)
   Genes: 675812.3.3357.peg

8. chorismate mutase, EC 5.4.99.5
   chorismate => Prephenate  (cytoplasm)
   Genes: 675812.3.627_10_13.peg or 675812.3.628_10_23.peg

9. L-arogenate:2-oxoglutarate aminotransferase, EC 2.6.1.57
   L-Arogenate + Oxaloacetate <=> L-aspartate + Prephenate  (cytoplasm)
   Genes: 675812.3.1121_21.peg or 675812.3.2971_21.peg or 675812.3.3164_20.peg

10. prephenate dehydratase, EC 4.2.1.51
   proton + Prephenate => Carbon dioxide + Water + keto-phenylpyruvate  (cytoplasm)
   Genes: 675812.3.627_10_13.peg

11. Phenylalanine Transaminase, EC 2.6.1.1, 2.6.1.42, 2.6.1.5, 2.6.1.57, 2.6.1.58, 2.6.1.9
   2-Oxoglutarate + L-phenylalanine <=> L-glutamate + keto-phenylpyruvate  (cytoplasm)
   Genes: 675812.3.1121_21.peg or 675812.3.2971_21.peg or 675812.3.3164_20.peg

12. Phenylpyruvate:Oxygen Oxidoreductase (Hydroxylating, Decarboxylating), EC 1.13.11.27
   O2 + keto-phenylpyruvate => 2-Hydroxyphenylacetate + Carbon dioxide  (cytoplasm)
   Genes: g.2925.peg.1843 or g.2925.peg.1843

13. 4-hydroxy-2-oxopentanoate aldolase, EC 4.1.3.39
   4-Hydroxy-2-oxopentanoate => Acetaldehyde + Pyruvate  (cytoplasm)
   Genes: g.2925.peg.2472 or g.2925.peg.2472

14. L-Phenylalanine,tetrahydrobiopterin:oxygen oxidoreductase, EC 1.14.16.1
   O2 + L-phenylalanine + 5,6,7,8-tetrahydrobiopterin => 6,7-dihydrobiopterin + Water + L-tyrosine  (cytoplasm)
   Genes: g.2925.peg.917

15. L-Phenylalanine, Tetrahydrobiopterin:Oxygen Oxidoreductase (4-Hydroxylating)
   O2 + L-phenylalanine + 5,6,7,8-tetrahydrobiopterin => 4a-hydroxytetrahydrobiopterin + L-tyrosine  (cytoplasm)
   Genes: g.2925.peg.917

16. L-Phenylalanine Carboxy-Lyase, EC 4.1.1.28, 4.1.1.53
   proton + L-phenylalanine => Carbon dioxide + 2-phenylethanamine  (cytoplasm)
   Genes: g.2925.peg.2935

Subsystem: Phenylalanine metabolism